Organism: Candidatus Pantoea floridensis. Proteins placed by automatic annotation (unreviewed entries).

Sub-pathway: 2-dehydro-3-deoxy-D-gluconate from pectin
Step 4 of 5: 5-dehydro-4-deoxy-D-glucuronate isomerase (EC 5.3.1.17). Genes: kduI (SAMN06273570_0133, A0A286BLX3)
  5-dehydro-4-deoxy-D-glucuronate = 3-deoxy-D-glycero-2,5-hexodiulosonate [RHEA:23896]

Pathway: pectin degradation (glycan metabolism) in Candidatus Pantoea floridensis.
